Organism: Xylanimonas oleitrophica. Proteins placed by automatic annotation (unreviewed entries).

Sub-pathway: UDP-alpha-D-glucuronate from UDP-alpha-D-glucose
Step 1 of 1: UDP-glucose 6-dehydrogenase (EC 1.1.1.22). Genes: DNL40_04295 (A0A2W5WTH0), DNL40_13855 (A0A2W5Y2N9)
  UDP-alpha-D-glucose + 2 NAD(+) + H2O = UDP-alpha-D-glucuronate + 2 NADH + 3 H(+) [RHEA:23596]

Pathway: UDP-alpha-D-glucuronate biosynthesis (nucleotide-sugar biosynthesis) in Xylanimonas oleitrophica.
